Organism: Vigna radiata

Inferred computationally, by protein orthology, from the curated rice pathway; names of forms and residue numbers follow that pathway's proteins.

Steps in order:

Step 1. Serine O-acetyltransferase
Equation: L-Ser + Ac-CoA → OAcSer + CoA-SH
Compartment: cytosol
Catalyst: Serine O-acetyltransferase, L-serine O-acetyltransferase activity (EC 2.3.1.30)
Where:
  L-Ser = L-serine zwitterion
  Ac-CoA = acetyl-CoA(4-)
  OAcSer = O-acetyl-L-serine
  CoA-SH = coenzyme A(4-)
  Serine O-acetyltransferase = any of LOC106773178, LOC106768315, Homologues of serine acetyltransferase protein (LOC_OS03G08660.1)
  Homologues of serine acetyltransferase protein (LOC_OS03G08660.1) = any of LOC106774479, LOC106763905
Followed by: step 2

Step 2. Cysteine synthase
Equation: OAcSer + H2S → L-Cys + CH3COO-
Compartment: cytosol
Catalyst: Cysteine synthase, cysteine synthase activity (EC 2.5.1.47)
Where:
  H2S = hydrosulfide
  L-Cys = L-cysteine zwitterion
  CH3COO- = acetic acid
  Cysteine synthase = any of Homologues of cysteine synthase (LOC_OS03G53650.1), LOC106768517
  Homologues of cysteine synthase (LOC_OS03G53650.1) = any of LOC106775741, LOC106780182

Genes (7): LOC106763905, LOC106768315, LOC106768517, LOC106773178, LOC106774479, LOC106775741, LOC106780182

Pathway: Cysteine biosynthesis I
Plant Reactome R-VRA-1119331; GO: L-cysteine biosynthetic process (GO:0019344)

Part of: Amino acid biosynthesis